# Selective Tooth Agenesis 3

Organism: Mus musculus
Source: Rat Genome Database disease ontology annotations
Evidence codes: ISO sequence orthology

Genes annotated directly (1):
- Pax9 (paired box 9): ISO from CTD; ISO from OMIM; ISO from ClinVar PMID:12605438

Identifier: DOID:9007839
Synonyms: Hypodontia-Oligodontia 3; STHAG3
Parent terms: is a tooth agenesis
